Cholesterol biosynthesis I

Organism: Panicum hallii var. hallii ("HAL2")
Source: Plant Reactome R-PHH-1119559; GO: obsolete cholesterol biosynthetic process via lathosterol (GO:0033490)

Inferred computationally, by protein orthology, from the curated rice pathway; names of forms and residue numbers follow that pathway's proteins.

Part of: Fatty acid and lipid metabolism

Steps, following the curated links (steps without a link are placed after those that make their inputs):

(1) 4,4-dimethyl-5alpha-cholesta-8,24-dien-3-beta-ol+NAD(P)H+O2->4alpha-hydroxymethyl-4beta-methyl-5alpha-cholesta-8,24-dien-3beta-ol+NAD(P)++H2O
Inputs: 4,4-dimethyl-5alpha-cholesta-8,24-dien-3-beta-ol + NAD(P)H + O2
Outputs: 4alpha-hydroxymethyl-4beta-methyl-5alpha-cholesta-8,24-dien-3beta-ol + NAD(P)+ + H2O
Takes place in: cytosol
Where:
  NAD(P)H = any of NADH, NADPH
  NAD(P)+ = any of NAD+, NADP+
Followed by: step 2

(2) 4alpha-hydroxymethyl-4beta-methyl-5alpha-cholesta-8,24-dien-3beta-ol+NAD(P)H+O2->4alpha-formyl-4beta-methyl-5alpha-cholesta-8,24-dien-3beta-ol+NAD(P)++H2O
Inputs: 4alpha-hydroxymethyl-4beta-methyl-5alpha-cholesta-8,24-dien-3beta-ol + O2 + NAD(P)H
Outputs: 4alpha-formyl-4beta-methyl-5alpha-cholesta-8,24-dien-3beta-ol + NAD(P)+ + 2 H2O
Takes place in: cytosol
Followed by: step 3

(3) 4alpha-formyl-4beta-methyl-5alpha-cholesta-8,24-dien-3beta-ol+NAD(P)H+O2->4alpha-carboxy-4beta-methyl-5alpha-cholesta-8,24-dien-3beta-ol+NAD(P)++H2O
Inputs: 4alpha-formyl-4beta-methyl-5alpha-cholesta-8,24-dien-3beta-ol + NAD(P)H + O2
Outputs: 4alpha-carboxy-4beta-methyl-5alpha-cholesta-8,24-dien-3beta-ol + NAD(P)+ + H2O
Takes place in: cytosol
Catalysed by: Homologues of fatty acid hydroxylase (LOC_OS11G48020.1), C-4 methylsterol oxidase activity (EC 1.14.18.9)
Where:
  Homologues of fatty acid hydroxylase (LOC_OS11G48020.1) = any of GQ55_8G263700, GQ55_5G244900

(4) 4-alpha-methyl zymosterol+NAD(P)H+O2->4alpha-hydroxymethyl-5alpha-cholesta-8,24-dien-3beta-ol+NAD(P)++H2O
Inputs: 4-alpha-methyl zymosterol + NAD(P)H + O2
Outputs: 4alpha-hydroxymethyl-5alpha-cholesta-8,24-dien-3beta-ol + NAD(P)+ + H2O
Takes place in: cytosol
Followed by: step 5

(5) 4alpha-hydroxymethyl-5alpha-cholesta-8,24-dien-3beta-ol+NAD(P)H+O2->4alpha-formyl-5alpha-cholesta-8,24-dien-3beta-ol+NAD(P)++H2O
Inputs: 4alpha-hydroxymethyl-5alpha-cholesta-8,24-dien-3beta-ol + NAD(P)H + O2
Outputs: 4alpha-formyl-5alpha-cholesta-8,24-dien-3beta-ol + NAD(P)+ + 2 H2O
Takes place in: cytosol
Followed by: step 6

(6) 4alpha-formyl-5alpha-cholesta-8,24-dien-3beta-ol+NAD(P)H+O2->4alpha-carboxy-5alpha-cholesta-8,24-dien-3beta-ol+NAD(P)++H2O
Inputs: 4alpha-formyl-5alpha-cholesta-8,24-dien-3beta-ol + NAD(P)H + O2
Outputs: 4alpha-carboxy-5alpha-cholesta-8,24-dien-3beta-ol + NAD(P)+ + H2O
Takes place in: cytosol

(7) Farnesyl-diphosphate farnesyltransferase
Inputs: FAPP
Outputs: PPi + PSQPP
Takes place in: cytosol
Catalysed by: GQ55_9G043700, obsolete farnesyl-diphosphate farnesyltransferase activity (EC 2.5.1.21)
Where:
  FAPP = 2-trans,6-trans-farnesyl diphosphate(3-)
  PSQPP = presqualene diphosphate
Followed by: step 8

(8) presqualene diphosphate+NAD(P)H->squalene+NAD(P)++diphosphate
Inputs: PSQPP + NAD(P)H
Outputs: SQNE + NAD(P)+ + PPi
Takes place in: cytosol
Catalysed by: GQ55_9G043700, obsolete farnesyl-diphosphate farnesyltransferase activity (EC 2.5.1.21)
Where:
  SQNE = squalene

(9) zymosterol->5alpha-cholesta-7,24-dien-3beta-ol
Inputs: ZSOL
Outputs: 5alpha-cholesta-7,24-dien-3beta-ol
Takes place in: cytosol
Catalysed by: GQ55_5G444400, cholestenol delta-isomerase activity (EC 5.3.3.5)
Where:
  ZSOL = zymosterol

Participating genes (4): GQ55_5G244900, GQ55_5G444400, GQ55_8G263700, GQ55_9G043700